Organism: Daphnia pulex. Proteins placed by automatic annotation (unreviewed entries).

Sub-pathway: (S)-allantoin from urate
Step 1 of 3: factor independent urate hydroxylase (EC 1.7.3.3). Genes: DAPPUDRAFT_233847 (E9FVX2)
  urate + O2 + H2O = 5-hydroxyisourate + H2O2 [RHEA:21368]
Step 3 of 3: 2-oxo-4-hydroxy-4-carboxy-5-ureidoimidazoline decarboxylase (EC 4.1.1.97). Genes: DAPPUDRAFT_51173 (E9GJ14)
  5-hydroxy-2-oxo-4-ureido-2,5-dihydro-1H-imidazole-5-carboxylate + H(+) = (S)-allantoin + CO2 [RHEA:26301]

Pathway: urate degradation (purine metabolism) in Daphnia pulex.
